Organism: Mus musculus (translated from human by orthology)
Modification: phosphorylation
Evidence: text mining, prediction, high-throughput screens or automatic expansion of pathway diagrams; not curated as such by hand; the effect may be indirect

Proteins and sites reported downstream:
1. Gsk3b: Ser9 [Sparser; PMID 19503107]
2. Pak1: Thr423 [REACH, Sparser; PMID 18668521, 18940914]
3. Pxn: Tyr118 [REACH, Sparser; PMID 20519440]
4. Rela: Ser276 [REACH, Sparser; PMID 22216091]; Ser534 [REACH; PMID 22216091]; Ser538 [REACH; PMID 22216091]
5. Tsc2: Ser939 [REACH, Sparser; PMID 28092373]

Upstream protein: Csf1
Protein name: Macrophage colony-stimulating factor 1